Protein modification > targeting peptide maturation > mitochondrion > MPP mitochondrial signal peptidase heterodimer > subunit beta
Micromonas commoda, MapMan bin assignment (PLAZA 5.0)

Identifier: 18.11.2.2.2
Parent bin: Protein modification > targeting peptide maturation > mitochondrion > MPP mitochondrial signal peptidase heterodimer

Genes assigned to this bin (1):
- MCO12G394
